Organism: [Bacillus] selenitireducens MLS10. Proteins placed by automatic annotation (unreviewed entries).

Sub-pathway: formate from pyruvate
Step 1 of 1: formate C-acetyltransferase (EC 2.3.1.54). Genes: Bsel_1991 (D6XUK9)
  formate + acetyl-CoA = pyruvate + CoA [RHEA:11844]

Pathway: pyruvate fermentation (fermentation) in [Bacillus] selenitireducens MLS10.
